Responses to stimuli: biotic stimuli and stresses

Organism: Corchorus olitorius
Source: Plant Reactome R-COL-9612650; GO: response to stimulus (GO:0050896)

Inferred computationally, by protein orthology, from the curated rice pathway; names of forms and residue numbers follow that pathway's proteins.

Contains the pathways:
- Recognition of fungal and bacterial pathogens and immunity response

Genes (sub-pathways included) (16): A0A1R3G2M2, A0A1R3GBS8, A0A1R3GJA1, A0A1R3GY65, A0A1R3H512, A0A1R3HXR2, A0A1R3I1C3, A0A1R3IQB4, A0A1R3IQD1, A0A1R3J6C8, A0A1R3J8Y6, A0A1R3J8Z2, A0A1R3JPS1, A0A1R3JQM6, A0A1R3JR22, A0A1R3KPC5